Nitrogen metabolism - Sphingosinithalassobacter sp. LHW66-3
KEGG pathway splw00910
Organism: Sphingosinithalassobacter sp. LHW66-3 (Prokaryotes > Bacteria > Alphaproteobacteria > Sphingosinithalassobacter)
Projected from a reference pathway through KEGG orthologs, so not all of it need apply to this organism.
Only part of this genome's gene assignments is listed here.
Class: Metabolism > Energy metabolism

Assimilatory nitrate reduction, nitrate => ammonia (module M00531, complete in this genome)
1. Nitrate => Nitrite. Reaction R00791 or R00794 or R00796 or R00798.
2. Nitrite => Ammonia. Ammonia + 3 NAD+ + 2 H2O <=> Nitrite + 3 NADH + 3 H+ (R00787, EC 1.7.1.4). Catalysed by nitrite reductase [NAD(P)H] large subunit: nirB (ACQ450_03705). Alternatively: Ammonia + 3 NADP+ + 2 H2O <=> Nitrite + 3 NADPH + 3 H+ (R00789, EC 1.7.1.4). Catalysed by nitrite reductase [NAD(P)H] large subunit: nirB.

Further reactions
- Ammonia => L-Glutamine. ATP + L-Glutamate + Ammonia <=> ADP + Orthophosphate + L-Glutamine (R00253, EC 6.3.1.2). Catalysed by glutamine synthetase: glnA (ACQ450_14685).
- L-Glutamate <=> Ammonia. L-Glutamate + NADP+ + H2O <=> 2-Oxoglutarate + Ammonia + NADPH + H+ (R00248, EC 1.4.1.13). Catalysed by glutamate synthase (NADPH) large chain: gltB (ACQ450_11205).
- L-Glutamine => L-Glutamate. 2 L-Glutamate + NADP+ <=> L-Glutamine + 2-Oxoglutarate + NADPH + H+ (R00114, EC 1.4.1.13). Catalysed by glutamate synthase (NADPH) large chain: gltB.

Modules complete in this genome
- Assimilatory nitrate reduction, nitrate => ammonia (M00531)
